Vesicle trafficking > Golgi-ER retrograde trafficking > vesicle tethering > COG tethering complex > component COG5
Digitaria exilis, MapMan bin assignment (PLAZA 5.0)

Identifier: 22.2.3.1.5
Parent bin: Vesicle trafficking > Golgi-ER retrograde trafficking > vesicle tethering > COG tethering complex

Genes assigned to this bin (2):
- Dexi3A01G0025690
- Dexi3B01G0026320
